Organism: Sulfurimonas crateris. Proteins placed by automatic annotation (unreviewed entries).

Member: 3-deoxy-8-phosphooctulonate synthase (EC 2.5.1.55). Genes: kdsA (FCU45_02130, A0A4U2ZA62)
  D-arabinose 5-phosphate + phosphoenolpyruvate + H2O = 3-deoxy-alpha-D-manno-2-octulosonate-8-phosphate + phosphate [RHEA:14053]

Pathway: lipopolysaccharide biosynthesis (bacterial outer membrane biogenesis) in Sulfurimonas crateris.
